Histidine biosynthesis in Mahella australiensis 50-1 BON

Genome GCF_000213255.1 (Clostridia); 10 of 11 orthologous groups present.

- PrsA, Phosphoribosylpyrophosphate synthetase (COG0462; EC 2.7.6.1): MAHAU_RS05030 (WP_148258467.1, 316 aa), MAHAU_RS12505 (WP_013782090.1, 366 aa)
  D-ribose 5-phosphate + ATP = 5-phospho-alpha-D-ribose 1-diphosphate + AMP + H(+)
- HisG, ATP phosphoribosyltransferase (COG0040; EC 2.4.2.17): MAHAU_RS01285 (WP_013779914.1, 212 aa)
  1-(5-phospho-beta-D-ribosyl)-ATP + diphosphate = 5-phospho-alpha-D-ribose 1-diphosphate + ATP
- HisI2, Phosphoribosyl-ATP pyrophosphohydrolase (COG0140; EC 3.6.1.31): MAHAU_RS01315 (WP_013779920.1, 206 aa)
  1-(5-phospho-beta-D-ribosyl)-ATP + H2O = 1-(5-phospho-beta-D-ribosyl)-5'-AMP + diphosphate + H(+)
- HisI1, Phosphoribosyl-AMP cyclohydrolase (COG0139; EC 3.5.4.19): MAHAU_RS01315 (WP_013779920.1, 206 aa)
  1-(5-phospho-beta-D-ribosyl)-5'-AMP + H2O = 1-(5-phospho-beta-D-ribosyl)-5-[(5-phospho-beta-D-ribosylamino)methylideneamino]imidazole-4-carboxamide
- HisA, Phosphoribosylformimino-5-aminoimidazole carboxamide ribonucleotide (ProFAR) isomerase (COG0106; EC 5.3.1.16): MAHAU_RS01305 (WP_013779918.1, 238 aa)
  1-(5-phospho-beta-D-ribosyl)-5-[(5-phospho-beta-D-ribosylamino)methylideneamino]imidazole-4-carboxamide = 5-[(5-phospho-1-deoxy-D-ribulos-1-ylimino)methylamino]-1-(5-phospho-beta-D-ribosyl)imidazole-4-carboxamide
- HisF, Imidazole glycerol-phosphate, synthase subunit (COG0107; EC 4.3.2.10): MAHAU_RS01310 (WP_013779919.1, 256 aa)
  5-[(5-phospho-1-deoxy-D-ribulos-1-ylimino)methylamino]-1-(5-phospho-beta-D-ribosyl)imidazole-4-carboxamide + L-glutamine = D-erythro-1-(imidazol-4-yl)glycerol 3-phosphate + 5-amino-1-(5-phospho-beta-D-ribosyl)imidazole-4-carboxamide + L-glutamate + H(+)
- HisH, Imidazole glycerol-phosphate synthase, glutamine amidotransferase subunit (COG0118; EC 4.3.2.10): MAHAU_RS01300 (WP_013779917.1, 200 aa)
  5-[(5-phospho-1-deoxy-D-ribulos-1-ylimino)methylamino]-1-(5-phospho-beta-D-ribosyl)imidazole-4-carboxamide + L-glutamine = D-erythro-1-(imidazol-4-yl)glycerol 3-phosphate + 5-amino-1-(5-phospho-beta-D-ribosyl)imidazole-4-carboxamide + L-glutamate + H(+)
- HisB2, Imidazole glycerol-phosphate dehydratase (COG0131; EC 4.2.1.19): MAHAU_RS01295 (WP_041643759.1, 197 aa)
  D-erythro-1-(imidazol-4-yl)glycerol 3-phosphate = 3-(imidazol-4-yl)-2-oxopropyl phosphate + H2O
- HIS2, Histidinol phosphatase, PHP family (COG1387; EC 3.1.3.15): MAHAU_RS01270 (WP_013779911.1, 266 aa), MAHAU_RS06710 (WP_013780972.1, 574 aa), MAHAU_RS09135 (WP_013781440.1, 242 aa), MAHAU_RS11090 (WP_013781821.1, 580 aa)
  L-histidinol phosphate + H2O = L-histidinol + phosphate
- HisD, Histidinol dehydrogenase (COG0141; EC 1.1.1.23): MAHAU_RS01290 (WP_245543930.1, 439 aa)
  L-histidinol + 2 NAD(+) + H2O = L-histidine + 2 NADH + 3 H(+)
Not found in this genome: HisB1/GmhB (COG0241)
